L-methionine biosynthesis via de novo pathway in Pseudoprevotella muciniphila

Class: Amino-acid biosynthesis. Proteins placed by automatic annotation (unreviewed entries).

Sub-pathway: L-homoserine from L-aspartate
Step 1 of 3: aspartate kinase (EC 2.7.2.4). Genes: C7Y71_003020 (A0A5P8E4Z0)
  L-aspartate + ATP = 4-phospho-L-aspartate + ADP [RHEA:23776]
Step 1 of 3: aspartate kinase (EC 2.7.2.4); homoserine dehydrogenase (EC 1.1.1.3). Genes: C7Y71_008930 (A0A5P8E848)
  L-aspartate + ATP = 4-phospho-L-aspartate + ADP [RHEA:23776]
  L-homoserine + NAD(+) = L-aspartate 4-semialdehyde + NADH + H(+) [RHEA:15757]
  L-homoserine + NADP(+) = L-aspartate 4-semialdehyde + NADPH + H(+) [RHEA:15761]
Step 2 of 3: aspartate-semialdehyde dehydrogenase (EC 1.2.1.11). Genes: asd (C7Y71_005240, A0A5P8E636)
  L-aspartate 4-semialdehyde + phosphate + NADP(+) = 4-phospho-L-aspartate + NADPH + H(+) [RHEA:24284]

Sub-pathway: L-methionine from L-homocysteine (MetH route)
Step 1 of 1: methionine synthase (EC 2.1.1.13). Genes: metH (C7Y71_011280, A0A5P8E9K3)
  (6S)-5-methyl-5,6,7,8-tetrahydrofolate + L-homocysteine = (6S)-5,6,7,8-tetrahydrofolate + L-methionine [RHEA:11172]

Sub-pathway: O-acetyl-L-homoserine from L-homoserine
Step 1 of 1: homoserine O-acetyltransferase (EC 2.3.1.31). Genes: metAA (C7Y71_001635, A0A5P8E486)
  L-homoserine + acetyl-CoA = O-acetyl-L-homoserine + CoA [RHEA:13701]
